A KEGG organism pathway
Organism: Streptococcus ratti (Prokaryotes > Bacteria > Bacilli > Streptococcus)
The steps and any description are KEGG's general ones. This genome's genes are matched to them by orthology.

[Genes]
  FY406_01575: 5-formyltetrahydrofolate cyclo-ligase [K01934; EC 6.3.3.2]
  FY406_08410: dihydrofolate reductase [K00287; EC 1.5.1.3]
  FY406_08950: serine hydroxymethyltransferase [K00600; EC 2.1.2.1]
  FY406_08400: thymidylate synthase [K00560; EC 2.1.1.45]
  mmuM (FY406_08435): homocysteine S-methyltransferase [K00547; EC 2.1.1.10]

The pathway described above: Folate transport and metabolism - Streptococcus ratti
KEGG pathway srat04981
Class: Organismal Systems > Digestive system
